Galactose metabolism in Channa argus

Class: Carbohydrate metabolism. Proteins placed by automatic annotation (unreviewed entries).

Member: aldose 1-epimerase (EC 5.1.3.3). Genes: EXN66_Car001681 (A0A6G1R1E4)
  alpha-D-glucose = beta-D-glucose [RHEA:10264]
  alpha-D-galactose = beta-D-galactose [RHEA:28675]
Member: UDP-glucose--hexose-1-phosphate uridylyltransferase (EC 2.7.7.12). Genes: EXN66_Car017913 (A0A6G1QI47)
  alpha-D-galactose 1-phosphate + UDP-alpha-D-glucose = alpha-D-glucose 1-phosphate + UDP-alpha-D-galactose [RHEA:13989]
Member: UDP-glucose 4-epimerase (EC 5.1.3.2); UDP-N-acetylglucosamine 4-epimerase (EC 5.1.3.7). Genes: EXN66_Car017095 (A0A6G1QG13)
  UDP-alpha-D-glucose = UDP-alpha-D-galactose [RHEA:22168]
  UDP-N-acetyl-alpha-D-glucosamine = UDP-N-acetyl-alpha-D-galactosamine [RHEA:20517]
